A KEGG organism pathway
Organism: Candidatus Nitrosymbiomonas proteolyticus (Prokaryotes > Bacteria > Armatimonadota > Nitrosymbiomonas)
Genes are placed on KEGG's reference pathway by orthology. The organism may not use every step.

[Reaction sequence 1]
(1) L-Glutamate => N-Acetyl-L-glutamate. Acetyl-CoA + L-Glutamate <=> CoA + N-Acetyl-L-glutamate (R00259, EC 2.3.1.1). Catalysed by glutamate N-acetyltransferase / amino-acid N-acetyltransferase: NPRO_09760.
(2) N-Acetyl-L-glutamate => N-Acetyl-L-glutamate 5-phosphate. ATP + N-Acetyl-L-glutamate <=> ADP + N-Acetyl-L-glutamate 5-phosphate (R02649, EC 2.7.2.8). Catalysed by acetylglutamate kinase: NPRO_09750.
(3) N-Acetyl-L-glutamate 5-phosphate => N-Acetyl-L-glutamate 5-semialdehyde. N-Acetyl-L-glutamate 5-semialdehyde + Orthophosphate + NADP+ <=> N-Acetyl-L-glutamate 5-phosphate + NADPH + H+ (R03443, EC 1.2.1.38). Catalysed by N-acetyl-gamma-glutamyl-phosphate reductase: NPRO_09770.
(4) N-Acetyl-L-glutamate 5-semialdehyde => N-Acetylornithine. N-Acetylornithine + 2-Oxoglutarate <=> N-Acetyl-L-glutamate 5-semialdehyde + L-Glutamate (R02283, EC 2.6.1.11). Catalysed by acetylornithine/N-succinyldiaminopimelate aminotransferase: NPRO_05630.
(5) N-Acetylornithine <=> L-Ornithine. N-Acetylornithine + L-Glutamate <=> L-Ornithine + N-Acetyl-L-glutamate (R02282, EC 2.3.1.35). Catalysed by glutamate N-acetyltransferase / amino-acid N-acetyltransferase: NPRO_09760.

[Reaction sequence 2 (genes listed for only part of it)]
(1) L-Glutamate => N-Acetyl-L-glutamate. Reaction R00259 (NPRO_09760), as in step 1 of reaction sequence 1.
(2) N-Acetyl-L-glutamate => N-Acetyl-L-glutamate 5-phosphate. Reaction R02649 (NPRO_09750), as in step 2 of reaction sequence 1.
(3) N-Acetyl-L-glutamate 5-phosphate => N-Acetyl-L-glutamate 5-semialdehyde. Reaction R03443 (NPRO_09770), as in step 3 of reaction sequence 1.
(4) N-Acetyl-L-glutamate 5-semialdehyde => N-Acetylornithine. Reaction R02283 (NPRO_05630), as in step 4 of reaction sequence 1.
(5) N-Acetylornithine + Carbamoyl phosphate => N-Acetyl-L-citrulline. Reaction R07245. No gene is listed for this step.
(6) N-Acetyl-L-citrulline => L-Citrulline. Reaction R09107. No gene is listed for this step.
(7) L-Citrulline + L-Aspartate => N-(L-Arginino)succinate. ATP + L-Citrulline + L-Aspartate <=> AMP + Diphosphate + N-(L-Arginino)succinate (R01954, EC 6.3.4.5). Catalysed by argininosuccinate synthase: NPRO_05610.
(8) N-(L-Arginino)succinate => L-Arginine + Fumarate. N-(L-Arginino)succinate <=> Fumarate + L-Arginine (R01086, EC 4.3.2.1). Catalysed by argininosuccinate lyase: NPRO_05600.

[Reaction sequence 3 (genes listed for only part of it)]
(1) Ammonia => L-Glutamine. ATP + L-Glutamate + Ammonia <=> ADP + Orthophosphate + L-Glutamine (R00253, EC 6.3.1.2). Catalysed by glutamine synthetase: NPRO_16440.
(2) L-Glutamine => Carbamoyl phosphate. 2 ATP + L-Glutamine + HCO3- + H2O <=> 2 ADP + Orthophosphate + L-Glutamate + Carbamoyl phosphate (R00575, EC 6.3.5.5). Catalysed by carbamoyl-phosphate synthase large subunit: NPRO_20210, NPRO_20240; carbamoyl-phosphate synthase small subunit: NPRO_20200.
(3) Carbamoyl phosphate => L-Citrulline. Reaction R01398. No gene is listed for this step.
(4) L-Citrulline => N-(L-Arginino)succinate. Reaction R01954 (NPRO_05610), as in step 7 of reaction sequence 2.
(5) N-(L-Arginino)succinate => L-Arginine. Reaction R01086 (NPRO_05600), as in step 8 of reaction sequence 2.
(6) L-Arginine => CO2 + Ammonia. Reaction R13308. No gene is listed for this step.

[Further reactions]
- L-Arginine => L-Ornithine + Urea. L-Arginine + H2O <=> L-Ornithine + Urea (R00551, EC 3.5.3.1). Catalysed by arginase: NPRO_02550.
- L-Glutamate <=> Ammonia. L-Glutamate + NAD+ + H2O <=> 2-Oxoglutarate + Ammonia + NADH + H+ (R00243, EC 1.4.1.3). Catalysed by glutamate dehydrogenase (NAD(P)+): NPRO_03140, NPRO_12300.
- L-Glutamate <=> Ammonia. L-Glutamate + NADP+ + H2O <=> 2-Oxoglutarate + Ammonia + NADPH + H+ (R00248, EC 1.4.1.3). Catalysed by glutamate dehydrogenase (NAD(P)+): NPRO_03140, NPRO_12300.
- L-Glutamine => Ammonia. L-Glutamine + H2O <=> L-Glutamate + Ammonia (R00256, EC 3.5.1.2, 6.3.5.5). Catalysed by carbamoyl-phosphate synthase large subunit: NPRO_20210, NPRO_20240; carbamoyl-phosphate synthase small subunit: NPRO_20200; phosphoribosylformylglycinamidine synthase subunit PurQ / glutaminase: NPRO_06250.
- 2-Oxoglutarate => L-Glutamate. L-Aspartate + 2-Oxoglutarate <=> Oxaloacetate + L-Glutamate (R00355, EC 2.6.1.1). Catalysed by aspartate aminotransferase: NPRO_11600.

Name of this pathway: Arginine biosynthesis - Candidatus Nitrosymbiomonas proteolyticus
KEGG pathway npy00220
Class: Metabolism > Amino acid metabolism

[Modules complete in this genome]
- Ornithine biosynthesis, glutamate => ornithine (M00028)
